Isoleucine, leucine, valine biosynthesis in Thermosulfuriphilus ammonigenes ST65

Genome GCF_011207455.1 (Thermodesulfobacteriota); 9 of 11 orthologous groups present.

- IlvB, Acetolactate synthase large subunit (COG0028; EC 2.2.1.6): G4V39_RS01245 (WP_166031203.1, 565 aa)
- IlvH, Acetolactate synthase small subunit (COG0440; EC 2.2.1.6): G4V39_RS01250 (WP_166031204.1, 164 aa)
- IlvC, Ketol-acid reductoisomerase (COG0059; EC 1.1.1.86): G4V39_RS01255 (WP_166031205.1, 329 aa)
- IlvD, Dihydroxyacid dehydratase (COG0129; EC 4.2.1.9): G4V39_RS06220 (WP_166032099.1, 552 aa)
- LeuA, Isopropylmalate synthase (COG0119; EC 2.3.3.13): G4V39_RS01270 (WP_166031208.1, 518 aa), G4V39_RS02730 (WP_166031482.1, 376 aa), G4V39_RS05985 (WP_166032056.1, 540 aa), G4V39_RS07695 (WP_166032374.1, 609 aa)
- LeuC, 3-isopropylmalate dehydratase large subunit (COG0065; EC 4.2.1.33): G4V39_RS01275 (WP_210412140.1, 425 aa)
- LeuD, 3-isopropylmalate dehydratase small subunit (COG0066; EC 4.2.1.33): G4V39_RS01280 (WP_166031209.1, 170 aa)
- IlvE, Branched-chain amino acid aminotransferase (COG0115; EC 2.6.1.42): G4V39_RS00320 (WP_166031026.1, 356 aa), G4V39_RS00945 (WP_166031147.1, 590 aa)
- AspB, Alanine aminotransferase (COG0436; EC 2.6.1.2): G4V39_RS01855 (WP_166031314.1, 399 aa), G4V39_RS04735 (WP_166031837.1, 388 aa), G4V39_RS05945 (WP_246169623.1, 412 aa), G4V39_RS09050 (WP_166032623.1, 394 aa)
Not found in this genome: IlvA (COG1171), TyrB (COG1448)
